Phosphatidylglycerol biosynthesis in Compostibacillus humi

Class: Phospholipid metabolism. Proteins placed by automatic annotation (unreviewed entries).

Sub-pathway: phosphatidylglycerol from CDP-diacylglycerol
Step 1 of 2: CDP-diacylglycerol--glycerol-3-phosphate 1-phosphatidyltransferase (EC 2.7.8.5). Genes: pgsA (GCM10010978_24600, A0A8J2TPH7), pgsA (GCM10010978_05500, A0A8J3EIG2)
  a CDP-1,2-diacyl-sn-glycerol + sn-glycerol 3-phosphate = a 1,2-diacyl-sn-glycero-3-phospho-(1'-sn-glycero-3'-phosphate) + CMP + H(+) [RHEA:12593]
